Oxidative phosphorylation - Brevundimonas subvibrioides
KEGG pathway bsb00190
Organism: Brevundimonas subvibrioides (Prokaryotes > Bacteria > Alphaproteobacteria > Brevundimonas)
Genes are placed on KEGG's reference pathway by orthology. The organism may not use every step.
Class: Metabolism > Energy metabolism

[Reactions]
- Succinate + Quinone => Fumarate + Hydroquinone. Quinone + Succinate <=> Hydroquinone + Fumarate (R02164, EC 1.3.5.1). Catalysed by succinate dehydrogenase flavoprotein subunit: Bresu_0436; succinate dehydrogenase iron-sulfur subunit: Bresu_0435; succinate dehydrogenase cytochrome b subunit: Bresu_0438; succinate dehydrogenase membrane anchor subunit: Bresu_0437.
- Ubiquinone + NADH + H+ => Ubiquinol + NAD+. Ubiquinone + NADH + H+ + 4 H+ <=> Ubiquinol + NAD+ + 4 H+ (R11945, EC 7.1.1.2). Catalysed by NADH-quinone oxidoreductase subunit A: Bresu_1934; NADH-quinone oxidoreductase subunit B: Bresu_1935; NADH-quinone oxidoreductase subunit C: Bresu_1936; NADH-quinone oxidoreductase subunit D: Bresu_1937; NADH-quinone oxidoreductase subunit E: Bresu_1939; NADH-quinone oxidoreductase subunit F: Bresu_1942; NADH-quinone oxidoreductase subunit G: Bresu_1944; NADH-quinone oxidoreductase subunit H: Bresu_1945; NADH-quinone oxidoreductase subunit I: Bresu_1947; NADH-quinone oxidoreductase subunit J: Bresu_1948; NADH-quinone oxidoreductase subunit K: Bresu_1949; NADH-quinone oxidoreductase subunit L: Bresu_1950; NADH-quinone oxidoreductase subunit M: Bresu_1951; NADH-quinone oxidoreductase subunit N: Bresu_1952.

[Other genes on the map]
- Bresu_0128: ATP synthase F1, delta subunit [K02113]
- Bresu_0129: ATP synthase F1, alpha subunit [K02111; EC 7.1.2.2, 7.2.2.1]
- Bresu_0130: ATP synthase F1, gamma subunit [K02115]
- Bresu_0131: ATP synthase F1, beta subunit [K02112; EC 7.1.2.2, 7.2.2.1]
- Bresu_0132: ATPase, F1 complex, delta/epsilon subunit-like protein [K02114]
- Bresu_0597: cytochrome c class I [K08738]
- Bresu_0752: Inorganic diphosphatase [K01507; EC 3.6.1.1]
- Bresu_0801: cytochrome c oxidase, subunit II [K02275; EC 7.1.1.9]
- Bresu_0802: cytochrome c oxidase, subunit I [K02274; EC 7.1.1.9]
- Bresu_0803: protoheme IX farnesyltransferase [K02257; EC 2.5.1.141]
- Bresu_0805: cytochrome c oxidase assembly protein CtaG/Cox11 [K02258]
- Bresu_0806: Cytochrome-c oxidase [K02276; EC 7.1.1.9]
- Bresu_1092: protein of unknown function DUF344 [K22468; EC 2.7.4.34]
- Bresu_1432: cytochrome bd ubiquinol oxidase subunit I [K00425; EC 7.1.1.7]
- Bresu_1433: cytochrome d ubiquinol oxidase, subunit II [K00426; EC 7.1.1.7]
- Bresu_1903: cytochrome oxidase assembly [K02259; EC 1.17.99.9]
- Bresu_2068: cytochrome c oxidase, subunit I [K15408; EC 7.1.1.9]
- Bresu_2069: cytochrome c oxidase, subunit II [K02275; EC 7.1.1.9]
- Bresu_2095: cytochrome c oxidase, cbb3-type, subunit I [K00404; EC 7.1.1.9]
- Bresu_2096: cytochrome c oxidase, cbb3-type, subunit II [K00405]
- Bresu_2097: cytochrome c oxidase, CcoQ subunit [K00407]
- Bresu_2098: cytochrome c oxidase, cbb3-type, subunit III [K00406]
- Bresu_2212: Polyphosphate kinase [K00937; EC 2.7.4.1]
- Bresu_2679: cytochrome c1 [K00413]
- Bresu_2680: Cytochrome b/b6 domain protein [K00412]
- Bresu_2681: ubiquinol-cytochrome c reductase, iron-sulfur subunit [K00411; EC 7.1.1.8]
- Bresu_2705: ATP synthase F0, A subunit [K02108]
- Bresu_2706: H+transporting two-sector ATPase C subunit [K02110]
- Bresu_2707: H+transporting two-sector ATPase B/B' subunit [K02109]
- Bresu_2708: H+transporting two-sector ATPase B/B' subunit [K02109]
- Bresu_3056: cytochrome c class I [K08738]

[Compounds on the reference map, across all species]
H2O; ATP; NAD+; NADH; Oxygen; ADP; Orthophosphate; Diphosphate; Succinate; H+; Fumarate; Triphosphate

[Modules complete in this genome]
- Cytochrome c oxidase, cbb3-type (M00156)
- NADH:quinone oxidoreductase, prokaryotes (M00144)
- Succinate dehydrogenase, prokaryotes (M00149)
- Cytochrome bc1 complex respiratory unit (M00151)
- Cytochrome c oxidase, prokaryotes (M00155)
- F-type ATPase, prokaryotes and chloroplasts (M00157)
